Organism: Homo sapiens

Predicted complexes listed under this subunit:
- CCDC51, [this subunit] [hu.MAP3]
- CACNG3, CCDC51, [this subunit] [hu.MAP3]

Subunit: NSG2